Nucleotide Salvage Pathway in Shimia marina CECT 7688
Subsystem of EMBL GEMs Shimia marina CECT 7688, a genome-scale metabolic model of Shimia marina CECT 7688. It holds 100 reactions and 60 genes.
The model file names no subsystems; reactions are grouped by the subsystem or pathway that their identifiers have in BiGG, VMH, KEGG or MetaCyc, so a group may be only a fragment of its pathway.

1. 2',3'-cyclic-nucleotide phosphodiesterase (UMP) (periplasm) (23PDE2pp), EC 3.1.4.16
   2',3'-Cyclic UMP + H2O → 3'-UMP + H+  (periplasm)
   Genes: WP_058239612.1

2. 3'-nucleotidase (UMP) (periplasm) (3NTD2pp), EC 3.1.3.6
   3'-UMP + H2O → Phosphate + Uridine  (periplasm)
   Genes: WP_058239612.1

3. 2',3'-cyclic-nucleotide phosphodiesterase (CMP) (periplasm) (23PDE4pp), EC 3.1.4.16
   2',3'-Cyclic CMP + H2O → 3'-cmp + H+  (periplasm)
   Genes: WP_058239612.1

4. 3'-nucleotidase (CMP) (periplasm) (3NTD4pp), EC 3.1.3.6
   3'-cmp + H2O → Cytidine + Phosphate  (periplasm)
   Genes: WP_058239612.1

5. 2',3'-cyclic-nucleotide phosphodiesterase (AMP) (periplasm) (23PDE7pp), EC 3.1.4.16
   2',3'-Cyclic AMP + H2O → 3'-AMP + H+  (periplasm)
   Genes: WP_058239612.1

6. 3'-nucleotidase (AMP) (periplasm) (3NTD7pp), EC 3.1.3.6
   3'-AMP + H2O → Adenosine + Phosphate  (periplasm)
   Genes: WP_058239612.1

7. 2',3'-cyclic-nucleotide phosphodiesterase (GMP) (periplasm) (23PDE9pp), EC 3.1.4.16
   2',3'-Cyclic GMP + H2O → 3'-GMP + H+  (periplasm)
   Genes: WP_058239612.1

8. 3'-nucleotidase (GMP) (periplasm) (3NTD9pp), EC 3.1.3.6
   3'-GMP + H2O → Guanosine + Phosphate  (periplasm)
   Genes: WP_058239612.1

9. Adenylate kinase (ADK1), EC 2.7.4.3
   AMP + ATP ⇌ 2 ADP  (cytosol)
   Genes: WP_058238299.1 or WP_058241222.1

10. Adentylate kinase (GTP) (ADK3), EC 2.7.4.4
   AMP + GTP ⇌ ADP + GDP  (cytosol)
   Genes: WP_058238299.1 or WP_058241222.1

11. Adenylate cyclase (ADNCYC), EC 4.6.1.1
   ATP → CAMP + Diphosphate  (cytosol)
   Genes: WP_058238214.1 or WP_058238467.1

12. 3',5'-cyclic-nucleotide phosphodiesterase (PDE1), EC 3.1.4.53
   CAMP + H2O → AMP + H+  (cytosol)
   Genes: WP_058241046.1

13. AMP nucleosidase (AMPN), EC 3.2.2.4
   AMP + H2O → Adenine + Alpha-D-Ribose 5-phosphate  (cytosol)
   Genes: WP_058238618.1

14. Adenine deaminase (ADD), EC 3.5.4.2
   Adenine + H+ + H2O → Hypoxanthine + Ammonium  (cytosol)
   Genes: WP_058238619.1

15. Hypoxanthine dehydrogenase (HXAND), EC 1.17.1.4
   H2O + Hypoxanthine + NAD+ → H+ + NADH + Xanthine  (cytosol)
   Genes: WP_058237995.1 or WP_058238175.1 or (WP_058240402.1 and WP_058240928.1)

16. Purine-nucleoside phosphorylase (Xanthosine) (PUNP7), EC 2.4.2.1
   Phosphate + Xanthosine ⇌ Alpha-D-Ribose 1-phosphate + Xanthine  (cytosol)
   Genes: WP_058241440.1

17. Purine-nucleoside phosphorylase (Adenosine) (PUNP1), EC 2.4.2.1
   Adenosine + Phosphate ⇌ Adenine + Alpha-D-Ribose 1-phosphate  (cytosol)
   Genes: WP_058241440.1

18. Adenine phosphoribosyltransferase (ADPT), EC 2.4.2.8
   Adenine + 5-Phospho-alpha-D-ribose 1-diphosphate → AMP + Diphosphate  (cytosol)
   Genes: WP_058240061.1

19. Purine-nucleoside phosphorylase (Deoxyadenosine) (PUNP2), EC 2.4.2.1
   Deoxyadenosine + Phosphate ⇌ 2-Deoxy-D-ribose 1-phosphate + Adenine  (cytosol)
   Genes: WP_058241440.1

20. Deoxyuridine phosphorylase (DURIPP), EC 2.4.2.4
   Deoxyuridine + Phosphate ⇌ 2-Deoxy-D-ribose 1-phosphate + Uracil  (cytosol)
   Genes: WP_058241311.1

21. Purine-nucleoside phosphorylase (Deoxyguanosine) (PUNP4), EC 2.4.2.4
   Deoxyguanosine + Phosphate ⇌ 2-Deoxy-D-ribose 1-phosphate + Guanine  (cytosol)
   Genes: WP_058241440.1

22. Purine-nucleoside phosphorylase (Deoxyinosine) (PUNP6), EC 2.4.2.4
   Deoxyinosine + Phosphate ⇌ 2-Deoxy-D-ribose 1-phosphate + Hypoxanthine  (cytosol)
   Genes: WP_058241440.1

23. Thymidine phosphorylase (TMDPP), EC 2.4.2.4
   Phosphate + Thymidine ⇌ 2-Deoxy-D-ribose 1-phosphate + Thymine  (cytosol)
   Genes: WP_058241311.1

24. Hypoxanthine phosphoribosyltransferase (Hypoxanthine) (HXPRT), EC 2.4.2.8
   Hypoxanthine + 5-Phospho-alpha-D-ribose 1-diphosphate → IMP + Diphosphate  (cytosol)
   Genes: WP_058240695.1 or WP_058241505.1

25. 5'-nucleotidase (IMP) (NTD11), EC 3.1.3.5
   H2O + IMP → Inosine + Phosphate  (cytosol)
   Genes: WP_058238021.1

26. Inosine hydrolase (INSH), EC 3.2.2.8
   H2O + Inosine → Hypoxanthine + D-Ribose  (cytosol)
   Genes: WP_058240834.1

27. Purine-nucleoside phosphorylase (Inosine) (PUNP5), EC 2.4.2.15
   Inosine + Phosphate ⇌ Hypoxanthine + Alpha-D-Ribose 1-phosphate  (cytosol)
   Genes: WP_058241440.1

28. Purine-nucleoside phosphorylase (Guanosine) (PUNP3), EC 2.4.2.15
   Guanosine + Phosphate ⇌ Guanine + Alpha-D-Ribose 1-phosphate  (cytosol)
   Genes: WP_058241440.1

29. Guanine deaminase (GUAD), EC 3.5.4.3
   Guanine + H+ + H2O → Ammonium + Xanthine  (cytosol)
   Genes: WP_058240404.1 or WP_058240490.1

30. Xanthine dehydrogenase (XAND), EC 1.17.1.4
   H2O + NAD+ + Xanthine → H+ + NADH + Urate  (cytosol)
   Genes: WP_058237995.1 or WP_058238175.1 or WP_058240577.1 or (WP_058240402.1 and WP_058240928.1)

31. Xanthine phosphoribosyltransferase (XPPT), EC 2.4.2.8
   5-Phospho-alpha-D-ribose 1-diphosphate + Xanthine → Diphosphate + Xanthosine 5'-phosphate  (cytosol)
   Genes: WP_058241505.1

32. 5'-nucleotidase (XMP) (NTD10), EC 3.1.3.5
   H2O + Xanthosine 5'-phosphate → Phosphate + Xanthosine  (cytosol)
   Genes: WP_058238021.1 or WP_058239612.1

33. Xanthosine hydrolase (XTSNH), EC 3.2.2.1
   H2O + Xanthosine → D-Ribose + Xanthine  (cytosol)
   Genes: WP_058240834.1

34. Guanine phosphoribosyltransferase (GUAPRT), EC 2.4.2.8
   Guanine + 5-Phospho-alpha-D-ribose 1-diphosphate → GMP + Diphosphate  (cytosol)
   Genes: WP_058240695.1 or WP_058241505.1

35. Guanylate kinase (GMP:ATP) (GK1), EC 2.7.4.8
   ATP + GMP ⇌ ADP + GDP  (cytosol)
   Genes: WP_058240790.1

36. 5'-nucleotidase (GMP) (NTD9), EC 3.1.3.5
   GMP + H2O → Guanosine + Phosphate  (cytosol)
   Genes: WP_058238021.1 or WP_058239612.1

37. Guanosine kinase (GSNK), EC 2.7.1.73
   ATP + Guanosine → ADP + GMP + H+  (cytosol)
   Genes: WP_058239854.1

38. Insosine kinase (INSK), EC 2.7.1.73
   ATP + Inosine → ADP + H+ + IMP  (cytosol)
   Genes: WP_058239854.1

39. Dihydrouracil dehydrogenase (NAD) (DURADx), EC 1.3.1.1
   5,6-dihydrouracil + NAD+ ⇌ H+ + NADH + Uracil  (cytosol)
   Genes: WP_058240772.1 and WP_058241512.1

40. Uracil phosphoribosyltransferase (UPPRT), EC 2.4.2.9
   5-Phospho-alpha-D-ribose 1-diphosphate + Uracil → Diphosphate + UMP  (cytosol)
   Genes: WP_058241314.1

41. 5'-nucleotidase (UMP) (NTD2), EC 3.1.3.5
   H2O + UMP → Phosphate + Uridine  (cytosol)
   Genes: WP_058238021.1 or WP_058239595.1 or WP_058239612.1

42. UMP kinase (UMPK), EC 2.7.4.4
   ATP + UMP ⇌ ADP + UDP  (cytosol)
   Genes: WP_058240275.1 or WP_058241226.1

43. ATP amine hydrolysis (spontaneous) (ATPHs), EC 3.5.4.18
   ATP + H+ + H2O → ITP + Ammonium  (cytosol)
   Genes: none (spontaneous)

44. Adentylate kinase (ITP) (ADK4)
   AMP + ITP ⇌ ADP + IDP  (cytosol)
   Genes: WP_058238299.1 or WP_058241222.1

45. Nucleoside-triphosphatase (ITP) (NTP10), EC 3.6.1.5
   H2O + ITP → H+ + IDP + Phosphate  (cytosol)
   Genes: WP_058239545.1

46. Nucleoside triphosphate pyrophosphorylase (itp) (NTPP9), EC 3.6.1.8
   H2O + ITP → H+ + IMP + Diphosphate  (cytosol)
   Genes: WP_058238778.1

47. Cytosine deaminase (CSND), EC 3.5.4.1
   Cytosine + H+ + H2O → Ammonium + Uracil  (cytosol)
   Genes: WP_058239743.1

48. Cytidylate kinase (CMP) (CYTK1), EC 2.7.4.25
   ATP + CMP ⇌ ADP + CDP  (cytosol)
   Genes: WP_058241226.1

49. Nucleoside-diphosphate kinase (ATP:CDP) (NDPK3), EC 2.7.4.6
   ATP + CDP ⇌ ADP + CTP  (cytosol)
   Genes: WP_058238299.1 or WP_058240757.1

50. Nucleoside-triphosphatase (CTP) (NTP5), EC 3.6.1.5
   CTP + H2O → CDP + H+ + Phosphate  (cytosol)
   Genes: WP_058239545.1

51. Ribonucleoside-diphosphate reductase (CDP) (RNDR3), EC 1.17.4.1
   CDP + Reduced thioredoxin → DCDP + H2O + Oxidized thioredoxin  (cytosol)
   Genes: WP_058238755.1 or WP_058240150.1 or WP_058241549.1 or WP_058241583.1 or (WP_058238095.1 and WP_058238096.1)

52. Cytidylate kinase (dCMP) (CYTK2), EC 2.7.4.25
   ATP + DCMP ⇌ ADP + DCDP  (cytosol)
   Genes: WP_058241226.1

53. Nucleoside-diphosphate kinase (ATP:dCDP) (NDPK7), EC 2.7.4.6
   ATP + DCDP ⇌ ADP + DCTP  (cytosol)
   Genes: WP_058238299.1 or WP_058240757.1

54. Nucleoside triphosphate pyrophosphorylase (dctp) (NTPP3), EC 3.6.1.65
   DCTP + H2O → DCMP + H+ + Diphosphate  (cytosol)
   Genes: WP_058238843.1 or WP_058240447.1 or WP_058241267.1

55. 5'-nucleotidase (dCMP) (NTD3), EC 3.1.3.89
   DCMP + H2O → Deoxycytidine + Phosphate  (cytosol)
   Genes: WP_058238021.1 or WP_058239612.1

56. Deoxycytidine deaminase (DCYTD), EC 3.5.4.5
   Deoxycytidine + H+ + H2O → Deoxyuridine + Ammonium  (cytosol)
   Genes: WP_058241310.1

57. Deoxyuridine kinase (ATP:Deoxyuridine) (DURIK1), EC 2.7.1.21
   ATP + Deoxyuridine → ADP + DUMP + H+  (cytosol)
   Genes: WP_058239702.1

58. 5'-nucleotidase (dUMP) (NTD1), EC 3.1.3.89
   DUMP + H2O → Deoxyuridine + Phosphate  (cytosol)
   Genes: WP_058238021.1 or WP_058239595.1 or WP_058239612.1

59. Thymidylate synthase (TMDS), EC 2.1.1.45
   DUMP + 5,10-Methylenetetrahydrofolate → 7,8-Dihydrofolate + DTMP  (cytosol)
   Genes: WP_058240516.1

60. DTMP kinase (DTMPK), EC 2.7.4.9
   ATP + DTMP ⇌ ADP + DTDP  (cytosol)
   Genes: WP_058239397.1

61. Nucleoside-diphosphate kinase (ATP:dTDP) (NDPK4), EC 2.7.4.6
   ATP + DTDP ⇌ ADP + DTTP  (cytosol)
   Genes: WP_058238299.1 or WP_058240757.1

62. Nucleoside triphosphate pyrophosphorylase (dttp) (NTPP7), EC 3.6.1.19
   DTTP + H2O → DTMP + H+ + Diphosphate  (cytosol)
   Genes: WP_058240447.1 or WP_058241267.1

63. 5'-nucleotidase (dTMP) (NTD5), EC 3.1.3.89
   DTMP + H2O → Phosphate + Thymidine  (cytosol)
   Genes: WP_058238021.1 or WP_058239595.1 or WP_058239612.1

64. Thymidine kinase (ATP:thymidine) (TMDK1), EC 2.7.1.21
   ATP + Thymidine → ADP + DTMP + H+  (cytosol)
   Genes: WP_058239702.1

65. Uridylate kinase (dUMP) (URIDK2r), EC 2.7.4.9
   ATP + DUMP ⇌ ADP + DUDP  (cytosol)
   Genes: WP_058240275.1

66. Nucleoside-diphosphate kinase (ATP:dUDP) (NDPK6), EC 2.7.4.6
   ATP + DUDP ⇌ ADP + DUTP  (cytosol)
   Genes: WP_058238299.1 or WP_058240757.1

67. DUTP diphosphatase (DUTPDP), EC 3.6.1.23
   DUTP + H2O → DUMP + H+ + Diphosphate  (cytosol)
   Genes: WP_058241267.1 or WP_058241465.1

68. Nucleoside triphosphate pyrophosphorylase (ctp) (NTPP4), EC 3.6.1.8
   CTP + H2O → CMP + H+ + Diphosphate  (cytosol)
   Genes: WP_058238843.1 or WP_058240447.1

69. Diguanylate cyclase (DGUNC)
   2 GTP → 2 Diphosphate + Cyclic diguanosine monophosphate  (cytosol)
   Genes: WP_058238654.1 or WP_058239151.1 or WP_058240169.1 or WP_058240395.1 or WP_058240400.1 or WP_058240705.1 or WP_058241046.1 or WP_083498998.1

70. GTP amine hydrolysis (spontaneous) (GTPHs)
   GTP + H+ + H2O → Ammonium + XTP  (cytosol)
   Genes: none (spontaneous)

71. Nucleoside triphosphate pyrophosphorylase (xtp) (NTPP11), EC 3.6.1.66
   H2O + XTP → H+ + Diphosphate + Xanthosine 5'-phosphate  (cytosol)
   Genes: WP_058238778.1

72. Linear diguanylate phosphodiesterase (LDGUNPD)
   H2O + 5-Phosphoguanylyl(3->5)guanosine → 2 GMP + H+  (cytosol)

73. Nucleoside-diphosphate kinase (ATP:GDP) (NDPK1), EC 2.7.4.6
   ATP + GDP ⇌ ADP + GTP  (cytosol)
   Genes: WP_058238299.1 or WP_058240757.1

74. Nucleoside-diphosphate kinase (ATP:UDP) (NDPK2), EC 2.7.4.6
   ATP + UDP ⇌ ADP + UTP  (cytosol)
   Genes: WP_058238299.1 or WP_058240757.1

75. Nucleoside triphosphate pyrophosphorylase (utp) (NTPP8), EC 3.6.1.8
   H2O + UTP → H+ + Diphosphate + UMP  (cytosol)
   Genes: WP_058240447.1

76. Nicotinate-nucleotide adenylyltransferase (NNATr), EC 2.7.7.18
   ATP + H+ + Nicotinate D-ribonucleotide ⇌ Deamino-NAD+ + Diphosphate  (cytosol)
   Genes: WP_058241533.1

77. 5'-nucleotidase (CMP) (NTD4), EC 3.1.3.91
   CMP + H2O → Cytidine + Phosphate  (cytosol)
   Genes: WP_058238021.1 or WP_058239612.1

78. Cytidine deaminase (CYTD), EC 3.5.4.5
   Cytidine + H+ + H2O → Ammonium + Uridine  (cytosol)
   Genes: WP_058241310.1

79. 5'-nucleotidase (AMP) (NTD7), EC 3.1.3.5
   AMP + H2O → Adenosine + Phosphate  (cytosol)
   Genes: WP_058238021.1 or WP_058239612.1

80. Adenosine deaminase (ADA), EC 3.5.4.4
   Adenosine + H+ + H2O → Inosine + Ammonium  (cytosol)
   Genes: WP_058241313.1

81. Adenosine kinase (ADNK1), EC 2.7.1.74
   Adenosine + ATP → ADP + AMP + H+  (cytosol)
   Genes: WP_058238299.1

82. Nucleoside-triphosphatase (GTP) (NTP3), EC 3.6.5.6
   GTP + H2O → GDP + H+ + Phosphate  (cytosol)
   Genes: WP_058239545.1

83. Nucleoside triphosphate pyrophosphorylase (gtp) (NTPP2), EC 3.6.1.8
   GTP + H2O → GMP + H+ + Diphosphate  (cytosol)
   Genes: WP_058238843.1 or WP_058240447.1

84. Nucleoside triphosphate pyrophosphorylase (atp) (NTPP6), EC 3.6.1.8
   ATP + H2O → AMP + H+ + Diphosphate  (cytosol)
   Genes: WP_058240447.1

85. Ribonucleoside-diphosphate reductase (ADP) (RNDR1), EC 1.17.4.1
   ADP + Reduced thioredoxin → DADP + H2O + Oxidized thioredoxin  (cytosol)
   Genes: WP_058238755.1 or WP_058240150.1 or WP_058241549.1 or WP_058241583.1

86. Deoxyadenylate kinase (DADK), EC 2.7.4.3
   ATP + DAMP ⇌ ADP + DADP  (cytosol)
   Genes: WP_058238299.1 or WP_058238794.1 or WP_058241222.1

87. Nucleoside-diphosphate kinase (ATP:dADP) (NDPK8), EC 2.7.4.6
   ATP + DADP ⇌ ADP + DATP  (cytosol)
   Genes: WP_058238299.1 or WP_058240757.1

88. DATP amine hydrolysis (spontaneous) (DATPHs)
   DATP + H+ + H2O → DITP + Ammonium  (cytosol)
   Genes: none (spontaneous)

89. Nucleoside triphosphate pyrophosphorylase (ditp) (NTPP10), EC 3.6.1.66
   DITP + H2O → DIMP + H+ + Diphosphate  (cytosol)
   Genes: WP_058238778.1

90. 5'-nucleotidase (dIMP) (NTD12)
   DIMP + H2O → Deoxyinosine + Phosphate  (cytosol)
   Genes: WP_058238021.1

91. Nucleoside triphosphate pyrophosphorylase (datp) (NTPP5), EC 3.6.1.19
   DATP + H2O → DAMP + H+ + Diphosphate  (cytosol)
   Genes: WP_058240447.1

92. 5'-nucleotidase (dAMP) (NTD6), EC 3.1.3.89
   DAMP + H2O → Deoxyadenosine + Phosphate  (cytosol)
   Genes: WP_058238021.1 or WP_058239612.1

93. Deoxyadenosine deaminase (DADA), EC 3.5.4.4
   Deoxyadenosine + H+ + H2O → Deoxyinosine + Ammonium  (cytosol)
   Genes: WP_058241313.1

94. Ribonucleoside-diphosphate reductase (GDP) (RNDR2), EC 1.17.4.1
   GDP + Reduced thioredoxin → DGDP + H2O + Oxidized thioredoxin  (cytosol)
   Genes: WP_058238755.1 or WP_058240150.1 or WP_058241549.1 or WP_058241583.1 or (WP_058238095.1 and WP_058238096.1)

95. Deoxyguanylate kinase (dGMP:ATP) (DGK1), EC 2.7.4.8
   ATP + DGMP ⇌ ADP + DGDP  (cytosol)
   Genes: WP_058240790.1

96. Nucleoside-diphosphate kinase (ATP:dGDP) (NDPK5), EC 2.7.4.6
   ATP + DGDP ⇌ ADP + DGTP  (cytosol)
   Genes: WP_058238299.1 or WP_058240757.1

97. Nucleoside triphosphate pyrophosphorylase (dgtp) (NTPP1), EC 3.6.1.19
   DGTP + H2O → DGMP + H+ + Diphosphate  (cytosol)
   Genes: WP_058238843.1 or WP_058240447.1

98. 5'-nucleotidase (dGMP) (NTD8), EC 3.1.3.89
   DGMP + H2O → Deoxyguanosine + Phosphate  (cytosol)
   Genes: WP_058238021.1 or WP_058239612.1

99. Nucleoside triphosphate tripolyhydrolase (NTPTP1), EC 3.1.5.1
   DGTP + H2O → Deoxyguanosine + Inorganic triphosphate  (cytosol)
   Genes: WP_058239162.1 or WP_058239885.1

100. Ribonucleoside-diphosphate reductase (UDP) (RNDR4), EC 1.17.4.1
   Reduced thioredoxin + UDP → DUDP + H2O + Oxidized thioredoxin  (cytosol)
   Genes: WP_058238755.1 or WP_058240150.1 or WP_058241549.1 or WP_058241583.1

Genes: WP_058239612.1, WP_058241313.1, WP_058238619.1, WP_058238299.1, WP_058241222.1, WP_058238214.1, WP_058238467.1, WP_058240061.1, WP_058238618.1, WP_058239743.1, WP_058241310.1, WP_058241226.1, WP_058238794.1, WP_058240790.1, WP_058238654.1, WP_058239151.1, WP_058240169.1, WP_058240395.1, WP_058240400.1, WP_058240705.1, WP_058241046.1, WP_083498998.1, WP_058239397.1, WP_058240772.1, WP_058241512.1, WP_058239702.1, WP_058241311.1, WP_058241267.1, WP_058241465.1, WP_058239854.1, WP_058240404.1, WP_058240490.1, WP_058240695.1, WP_058241505.1, WP_058237995.1, WP_058238175.1, WP_058240402.1, WP_058240928.1, WP_058240834.1, WP_058240757.1, WP_058241533.1, WP_058238021.1, WP_058239595.1, WP_058239545.1, WP_058238843.1, WP_058240447.1, WP_058238778.1, WP_058239162.1, WP_058239885.1, WP_058241440.1, WP_058238755.1, WP_058240150.1, WP_058241549.1, WP_058241583.1, WP_058238095.1, WP_058238096.1, WP_058240516.1, WP_058240275.1, WP_058241314.1, WP_058240577.1